Organism: Kosmotoga arenicorallina S304. Proteins placed by automatic annotation (unreviewed entries).

Sub-pathway: dimethylallyl diphosphate from (2E)-4-hydroxy-3-methylbutenyl diphosphate
Step 1 of 1: 4-hydroxy-3-methylbut-2-enyl diphosphate reductase (EC 1.17.7.4). Genes: ispH (AT15_04535, A0A176JXM9)
  dimethylallyl diphosphate + 2 oxidized [2Fe-2S]-[ferredoxin] + H2O = (2E)-4-hydroxy-3-methylbut-2-enyl diphosphate + 2 reduced [2Fe-2S]-[ferredoxin] + 2 H(+) [RHEA:24825]
  isopentenyl diphosphate + 2 oxidized [2Fe-2S]-[ferredoxin] + H2O = (2E)-4-hydroxy-3-methylbut-2-enyl diphosphate + 2 reduced [2Fe-2S]-[ferredoxin] + 2 H(+) [RHEA:24488]

Pathway: dimethylallyl diphosphate biosynthesis (isoprenoid biosynthesis) in Kosmotoga arenicorallina S304.
